# Secondary metabolism > phenolics > flavonoid biosynthesis > flavonols > flavonol synthase

Organism: Cenchrus purpureus
Source: MapMan bin assignment (PLAZA 5.0)

Genes assigned to this bin (2):
- GWHGAORA025404
- GWHGAORA060925

Identifier: 9.2.2.6.1
Parent bin: Secondary metabolism > phenolics > flavonoid biosynthesis > flavonols
